Fatty acid beta-oxidation in Rhodoferax koreensis

Class: Lipid metabolism. Proteins placed by automatic annotation (unreviewed entries).

Member: 3-hydroxyacyl-CoA dehydrogenase (EC 1.1.1.35). Genes: RD110_04450 (A0A1P8JS29), RD110_14115 (A0A1P8JWQ4), RD110_26285 (A0A1P8K2N0)
  a (3S)-3-hydroxyacyl-CoA + NAD(+) = a 3-oxoacyl-CoA + NADH + H(+) [RHEA:22432]
